Cell division > DNA replication > preinitiation > origin recognition complex > component ORC5
Manihot esculenta, MapMan bin assignment (MapMan store resource 540)

Identifier: 13.1.1.1.5
Parent bin: Cell division > DNA replication > preinitiation > origin recognition complex

Genes assigned to this bin (1):
- LOC110614984 (origin of replication complex subunit 5)
